Clusters of the STRING functional association network
Organism: Cricetulus griseus
Each line gives the genes, then the name.

Kcng3, Sipa1l2, Klhdc8b, Prr35, I79_021023 -> Mixed, incl. Zinc finger protein 750, and Cellularization cleavage furrow
Klhl23, Kbtbd12, I79_006675, Samd1, Trim55 -> Mixed, incl. Regulation of hepatocyte differentiation, and Foam cell differentiation
Lzts3, I79_006546, I79_010741, Sipa1l1, Arhgap28, Dram2 -> Mixed, incl. Rap/ran-GAP, and Ultradian rhythm
Amz1, Ralgapa2, Ogfod3, Ralgapb, Nkiras1, Nol4l, I79_010683, I79_010684, I79_011054, Nkiras2, Kbtbd2, I79_017507, I79_018144, Rapgefl1, I79_019842, Hpn, I79_023863 -> Mixed, incl. Ral protein signal transduction, and Nucleolar protein 4 family
Ralgapa2, Ralgapb, Nkiras1, Nol4l, I79_010683, I79_010684, Nkiras2, I79_017507, I79_018144, I79_019842, Hpn, I79_023863 -> Mixed, incl. Ral protein signal transduction, and Nucleolar protein 4 family
Nol4l, I79_010683, I79_010684, I79_017507, I79_019842, I79_023863 -> Mixed, incl. Nucleolar protein 4 family, and Ras guanine-nucleotide exchange factor, conserved site
Ralgapa2, Ralgapb, Nkiras1, I79_018144, Hpn -> Ral protein signal transduction, and VASt domain
Thoc3, I79_006332, CgPICR_013588, Ddx39a, I79_009734, Thoc7, Thoc5, Thoc1, Thoc6, Poldip3, I79_019983, I79_019984, I79_024485, I79_025570, I79_025647, I79_025672, I79_025858, I79_026256 -> Transcription export complex
Amz1, Ogfod3, I79_011054, Kbtbd2, Rapgefl1 -> Mixed, incl. Peptidase M54, archaemetzincin, and Regulation of lysosomal membrane permeability
I79_002561, Tmem214, Erich1, Gfod1, Phactr1, Hivep1, Rp1l1, Letm2, I79_004030, Tmem229b, I79_004086, Mxra7, Tmem161a, Tmem131l, Amz2, Dusp19, Tmem39b, Tmem161b, I79_008527, I79_009237, I79_009354, I79_009643, I79_010288, I79_010629, I79_012045, Rhbdd3, I79_014972, Psd, Crygs, I79_016524, Gfod2, I79_016995, Popdc2, Tmem39a, Morn1, CUNH11orf68, I79_017657, Popdc3, CUNH11orf95, I79_021699, Smim17, Ttc38, Fam118a, Jhy -> Mostly uncharacterized, incl. Protein FAM118, and Popeye protein
I79_002561, Tmem214, Gfod1, Phactr1, Hivep1, Mxra7, Tmem161a, Amz2, Dusp19, Tmem161b, I79_008527, I79_009643, I79_012045, Crygs, I79_016524, Gfod2, Popdc2, Morn1, I79_017657, Popdc3, I79_021699, Smim17, Jhy -> Mostly uncharacterized, incl. Popeye protein, and Transmembrane protein 214
I79_002561, Tmem214, Mxra7, Tmem161a, Amz2, Tmem161b, I79_008527, I79_009643, Popdc2, I79_017657, I79_021699, Smim17 -> Mixed, incl. Transmembrane protein 214, and Transmembrane protein 161A/B
Mxra7, Tmem161a, Tmem161b, I79_008527, I79_017657 -> Transmembrane protein 161A/B, and Sulfatase-modifying factor enzyme
Thoc3, I79_006332, Ddx39a, I79_009734, Thoc7, Thoc5, Thoc1, Thoc6, Poldip3, I79_019983, I79_019984, I79_024485, I79_026256 -> THO complex, and Negative regulation of DNA damage checkpoint
I79_002561, Tmem214, Amz2, Popdc2, I79_021699, Smim17 -> Mixed, incl. Transmembrane protein 214, and Popeye protein
Gfod1, Phactr1, Hivep1, Dusp19, I79_012045, Crygs, I79_016524, Gfod2, Morn1, Popdc3, Jhy -> Mixed, incl. Gfo/Idh/MocA-like oxidoreductase, N-terminal, and Popeye protein
Dusp19, Crygs, Gfod2, Morn1, Jhy -> Mixed, incl. Oxidoreductase family, NAD-binding Rossmann fold, and Maintenance of Golgi location
Erich1, Rp1l1, Letm2, I79_004030, Tmem229b, I79_004086, Tmem131l, Tmem39b, I79_009237, I79_009354, I79_010288, Rhbdd3, I79_014972, Psd, Tmem39a, CUNH11orf95, Fam118a -> Mixed, incl. Protein FAM118, and Putative transmembrane protein
Letm2, I79_004030, Tmem39b, I79_009237, I79_009354, I79_010288, Rhbdd3, Tmem39a, CUNH11orf95, Fam118a -> Mixed, incl. Protein FAM118, and Putative transmembrane protein
Letm2, I79_004030, I79_009237, Rhbdd3, Fam118a -> LETM1/MDM38-like, and Protein FAM118
Thoc3, I79_006332, Thoc7, Thoc5, Thoc1, Thoc6 -> THO complex
Casp8ap2, Mettl5, Flii, Cenpo, I79_002659, I79_003237, I79_003729, CgPICR_006201, Ythdf2, Uaca, Lzts1, Rbm15b, Zc3h13, Pcif1, Alkbh4, Cmtr2, Alkbh7, I79_009147, I79_009781, Ythdf1, Jmjd4, I79_010277, Igf2bp1, Igf2bp2, Pip, I79_012160, Fam161b, I79_014126, Mettl16, I79_015119, Mettl3, Mettl4, Baiap2l1, I79_017107, Osbp2, Rnaset2, Azgp1, I79_018757, Plbd2, Zcchc4, Znf22, Alkbh8, Bcl2l12, Mettl14, Baiap2l2, Rbm15, I79_024521 -> Mixed, incl. RNA N6-methyladenosine methyltransferase complex, and N6-methyladenosine-containing RNA binding
Cenpo, I79_002659, I79_003729, CgPICR_006201, Ythdf2, Rbm15b, Zc3h13, Pcif1, Alkbh4, Alkbh7, I79_009147, I79_009781, Ythdf1, Jmjd4, I79_010277, Igf2bp1, Igf2bp2, I79_012160, Mettl16, I79_015119, Mettl3, Mettl4, Baiap2l1, I79_018757, Zcchc4, Alkbh8, Mettl14, Baiap2l2, Rbm15, I79_024521 -> Mixed, incl. RNA N6-methyladenosine methyltransferase complex, and N6-methyladenosine-containing RNA binding
Cenpo, I79_003729, CgPICR_006201, Ythdf2, Rbm15b, Zc3h13, Pcif1, Alkbh4, Alkbh7, I79_009147, I79_009781, Ythdf1, Jmjd4, I79_010277, I79_012160, Mettl16, Mettl3, Mettl4, I79_018757, Zcchc4, Alkbh8, Mettl14, Rbm15 -> Mixed, incl. RNA N6-methyladenosine methyltransferase complex, and YTH domain containing protein
Cenpo, CgPICR_006201, Ythdf2, Rbm15b, Zc3h13, Pcif1, I79_009781, Ythdf1, I79_010277, I79_012160, Mettl16, Mettl3, Mettl4, Zcchc4, Mettl14, Rbm15 -> RNA N6-methyladenosine methyltransferase complex, and rRNA (adenine-N6-)-methyltransferase activity
CgPICR_006201, Rbm15b, Zc3h13, Ythdf1, I79_010277, I79_012160, Mettl16, Mettl3, Mettl4, Mettl14, Rbm15 -> RNA N6-methyladenosine methyltransferase complex, and snRNA (adenine-N6)-methylation
CgPICR_006201, Mettl16, Mettl3, Mettl4, Mettl14 -> MT-A70-like, and U6 snRNA 3-end binding
Rbm15b, Zc3h13, I79_010277, I79_012160, Rbm15 -> RNA N6-methyladenosine methyltransferase complex
I79_003729, Alkbh4, Alkbh7, Jmjd4, Alkbh8 -> Alpha-ketoglutarate-dependent dioxygenase AlkB-like superfamily, and Positive regulation of translational termination
I79_002659, Igf2bp1, Igf2bp2, I79_015119, Baiap2l1, Baiap2l2, I79_024521 -> I-BAR domain containing protein IRSp53/IRTKS/Pinkbar, and CRD-mediated mRNA stabilization
Casp8ap2, Mettl5, Flii, I79_003237, Uaca, Lzts1, Cmtr2, Pip, Fam161b, I79_014126, I79_017107, Osbp2, Rnaset2, Azgp1, Plbd2, Znf22, Bcl2l12 -> Mostly uncharacterized, incl. Lysosomal lumen, and IgG binding
Mettl5, Lzts1, Cmtr2, Fam161b, I79_017107, Znf22 -> Mixed, incl. Protein FAM161A/B, and Cap mRNA methylation
I79_003237, Pip, Rnaset2, Azgp1, Plbd2 -> Mixed, incl. IgG binding, and Phospholipase B
kin17, Mettl8, Mettl22, Emilin1, Eef1aknmt, Angptl6, Atpsckmt, EEF1AKMT1, Fam234b, Mettl26, Plagl2, Tm9sf4, Tmed5, Rrnad1, Mettl2a, I79_009807, Rbbp8nl, I79_010553, Etfbkmt, Mettl11b, Mettl7b, Plpp6, Mettl21a, EEF1AKMT2, Eef1akmt3, Eef2kmt, Mettl18, I79_017038, Glg1, I79_018594, Vcpkmt, I79_021361, Mettl9, Otoa, Mettl7a, Mettl17, I79_023941 -> Mixed, incl. Lysine methyltransferase, and S-adenosyl-L-methionine-dependent methyltransferase superfamily
kin17, Mettl8, Mettl22, Emilin1, Atpsckmt, EEF1AKMT1, Mettl26, Rrnad1, Mettl2a, Etfbkmt, Mettl11b, Mettl7b, Mettl21a, EEF1AKMT2, Eef1akmt3, Eef2kmt, Mettl18, I79_017038, I79_018594, Vcpkmt, I79_021361, Mettl9, Otoa, Mettl7a, Mettl17, I79_023941 -> Mixed, incl. Lysine methyltransferase, and Methyltransferase domain
Mettl8, Rrnad1, Mettl2a, Mettl11b, Mettl7b, I79_018594, Mettl9, Otoa, Mettl7a, Mettl17, I79_023941 -> Mixed, incl. ubiE/COQ5 methyltransferase family, and Methyltransferase domain
Mettl8, Mettl11b, Mettl7b, I79_018594, Mettl7a -> ubiE/COQ5 methyltransferase family, and Methyltransferase domain
kin17, Mettl22, Atpsckmt, EEF1AKMT1, Etfbkmt, Mettl21a, EEF1AKMT2, Eef2kmt, Mettl18, Vcpkmt -> Lysine methyltransferase, and Methyltransferase EEF1AKMT1/ZCCHC4
Atpsckmt, EEF1AKMT1, Mettl21a, EEF1AKMT2, Mettl18 -> Lysine methyltransferase, and Methyltransferase EEF1AKMT1/ZCCHC4
Eef1aknmt, Angptl6, Fam234b, Plagl2, Tm9sf4, Tmed5, I79_009807, Rbbp8nl, I79_010553, Plpp6, Glg1 -> Mixed, incl. Nonaspanin (TM9SF), and Protein FAM234
